S-adenosyl-L-methionine biosynthesis in Sulfurirhabdus autotrophica

Class: Amino-acid biosynthesis. Proteins placed by automatic annotation (unreviewed entries).

Sub-pathway: S-adenosyl-L-methionine from L-methionine
Step 1 of 1: methionine adenosyltransferase (EC 2.5.1.6). Genes: metK (EDC63_11667, A0A4R3XVL4), metK (EDC63_11021, A0A4R3Y132)
  L-methionine + ATP + H2O = S-adenosyl-L-methionine + phosphate + diphosphate [RHEA:21080]
